Organism: Streptomyces paromomycinus. Proteins placed by automatic annotation (unreviewed entries).

Sub-pathway: D-glyceraldehyde 3-phosphate and glycerone phosphate from D-glucose
Step 2 of 4: glucose-6-phosphate isomerase (EC 5.3.1.9). Genes: pgi2 (GKJPGBOP_06403, A0A401WBH8)
  alpha-D-glucose 6-phosphate = beta-D-fructose 6-phosphate [RHEA:11816]
Step 3 of 4: diphosphate--fructose-6-phosphate 1-phosphotransferase (EC 2.7.1.90). Genes: pfkA1 (GKJPGBOP_06197, A0A401WAT9)
  beta-D-fructose 6-phosphate + diphosphate = beta-D-fructose 1,6-bisphosphate + phosphate + H(+) [RHEA:13613]
Step 3 of 4: 6-phosphofructokinase (EC 2.7.1.11). Genes: pfkA2 (GKJPGBOP_02605, A0A401W0P8), pfkA3 (GKJPGBOP_07653, A0A401WF26)
  beta-D-fructose 6-phosphate + ATP = beta-D-fructose 1,6-bisphosphate + ADP + H(+) [RHEA:16109]
Step 4 of 4: fructose-bisphosphate aldolase (EC 4.1.2.13). Genes: fba (GKJPGBOP_04339, A0A401W5P6)
  beta-D-fructose 1,6-bisphosphate = D-glyceraldehyde 3-phosphate + dihydroxyacetone phosphate [RHEA:14729]

Sub-pathway: D-glyceraldehyde 3-phosphate from glycerone phosphate
Step 1 of 1: triose-phosphate isomerase (EC 5.3.1.1). Genes: GKJPGBOP_00945 (A0A401VW34), tpiA (GKJPGBOP_06400, A0A401WBK3)
  D-glyceraldehyde 3-phosphate = dihydroxyacetone phosphate [RHEA:18585]

Sub-pathway: pyruvate from D-glyceraldehyde 3-phosphate
Step 2 of 5: phosphoglycerate kinase (EC 2.7.2.3). Genes: pgk (GKJPGBOP_06399, A0A401WBE8)
  (2R)-3-phosphoglycerate + ATP = (2R)-3-phospho-glyceroyl phosphate + ADP [RHEA:14801]
Step 3 of 5: phosphoglycerate mutase (2,3-diphosphoglycerate-dependent) (EC 5.4.2.11); phosphoglycerate mutase (2,3-diphosphoglycerate-independent) (EC 5.4.2.12). Genes: gpmA (GKJPGBOP_03464, A0A401W3A7)
  (2R)-2-phosphoglycerate = (2R)-3-phosphoglycerate [RHEA:15901]
Step 4 of 5: phosphopyruvate hydratase (EC 4.2.1.11). Genes: eno2 (GKJPGBOP_00150, A0A401VTU0), eno1 (GKJPGBOP_05018, A0A401W7P1)
  (2R)-2-phosphoglycerate = phosphoenolpyruvate + H2O [RHEA:10164]
Step 5 of 5: pyruvate kinase (EC 2.7.1.40). Genes: GKJPGBOP_02608 (A0A401W0S1), GKJPGBOP_06331 (A0A401WB99)
  pyruvate + ATP = phosphoenolpyruvate + ADP + H(+) [RHEA:18157]

Pathway: glycolysis (carbohydrate degradation) in Streptomyces paromomycinus.
